A KEGG organism pathway
Organism: Hymenobacter taeanensis (Prokaryotes > Bacteria > Bacteroidota > Hymenobacter)
Genes are placed on KEGG's reference pathway by orthology. The organism may not use every step.

[Genes]
  htpG (HMJ29_08980): molecular chaperone HtpG [K04079]
  HMJ29_03730: Hsp20/alpha crystallin family protein [K13993]
  HMJ29_06730: Hsp20/alpha crystallin family protein [K13993]
  HMJ29_06870: Hsp20 family protein [K13993]

The pathway described above: Protein processing in endoplasmic reticulum - Hymenobacter taeanensis
KEGG pathway hts04141
Class: Genetic Information Processing > Folding, sorting and degradation
